Organism: Coffea canephora
Source: MapMan bin assignment (PLAZA 5.0)

Genes assigned to this bin (1):
- Cc04_g03770

MapMan bin: RNA processing > organelle machinery > RNA modification > C-to-U RNA editing > PPR-type RNA editing factor activities > RNA editing factor (ECB2/VAC1)
Identifier: 16.11.3.3.4.42
Parent bin: RNA processing > organelle machinery > RNA modification > C-to-U RNA editing > PPR-type RNA editing factor activities
